One subsystem of EMBL GEMs Proteocatella sphenisci DSM 23131, a genome-scale metabolic model of Proteocatella sphenisci DSM 23131: 4 reactions and 3 genes.
The model file names no subsystems; reactions are grouped by the subsystem or pathway that their identifiers have in BiGG, VMH, KEGG or MetaCyc, so a group may be only a fragment of its pathway.

1. L-alanine dehydrogenase, EC 1.4.1.1
   L-Alanine + H2O + NAD+ -> H+ + NADH + Ammonium + Pyruvate  (cytosol)
   Genes: WP_028828565.1

2. Ornithine transacetylase, EC 2.3.1.35
   N2-Acetyl-L-ornithine + L-Glutamate <-> N-Acetyl-L-glutamate + Ornithine  (cytosol)
   Genes: WP_028828703.1

3. Phenylacetate-CoA ligase (hydroxyphenylacetate), EC 6.2.1.-
   ATP + CoA + 4-Hydroxyphenylacetate -> AMP + Diphosphate + 4 Hydroxyphenylacetyl CoA C29H42N7O18P3S  (cytosol)
   Genes: WP_036931877.1

4. Phenylacetate-CoA ligase (indoleacetate)
   ATP + CoA + Indole 3 acetate -> AMP + Diphosphate + S-2-(indol-3-yl)acetyl-CoA  (cytosol)
   Genes: WP_036931877.1

Genes: WP_028828565.1, WP_028828703.1, WP_036931877.1

Subsystem: Amino Acid Metabolism